Organism: Flexivirga caeni. Proteins placed by automatic annotation (unreviewed entries).

Other members. Genes: fabI (EFY87_02850, A0A3M9MIE3)

Pathway: mycolic acid biosynthesis (lipid metabolism) in Flexivirga caeni.
